Organism: Lotus japonicus
Source: MapMan bin assignment (MapMan store resource 543)

3-hydroxylase (1):
lotjagi3g1v0404700

MapMan bin: Phytohormone action > salicylic acid > conjugation and degradation
Identifier: 11.8.3
Parent bin: Phytohormone action > salicylic acid
Child terms with annotated genes: Phytohormone action > salicylic acid > conjugation and degradation > salicylic acid 3-hydroxylase (DLO) (1)
